Organism: Sphingomonas pokkalii. Proteins placed by automatic annotation (unreviewed entries).

Other members. Genes: acpP (DD559_18310, A0A2U0SI77)

Pathway: KDO(2)-lipid A biosynthesis (glycolipid biosynthesis) in Sphingomonas pokkalii.
